Organism: Solanum lycopersicum
Source: MapMan bin assignment (PLAZA 5.0)

Transcriptional regulator (4):
- LOC101246442 (heat stress transcription factor A-1b-like)
- LOC101258888 (heat shock factor protein HSF8)
- HsfA1a (heat stress transcription factor HsfA1a)
- LOC101259923 (heat stress transcription factor A-1)

Monogalactosyldiacylglycerol lipase (1):
LOC101247860

Cytosolic chaperone (2):
LOC101254583, Solyc06g082560.3

Organellar chaperone (1):
- hsp100/ClpB (heat shock protein)

MapMan bin: External stimuli response > temperature > heat response
Identifier: 26.4.2
Parent bin: External stimuli response > temperature
Child terms with annotated genes: External stimuli response > temperature > heat response > transcriptional regulator (HsfA1) (4); External stimuli response > temperature > heat response > monogalactosyldiacylglycerol lipase (HIL1) (1); External stimuli response > temperature > heat response > cytosolic chaperone (Hsp101) (2); External stimuli response > temperature > heat response > organellar chaperone (Clp-p/Clp-m) (1)
